Phospholipid metabolism in Corynebacterium doosanense CAU 212 = DSM 45436

Class: Lipid metabolism. Proteins placed by automatic annotation (unreviewed entries).

Other members. Genes: CDOO_08605 (A0A097IGT6)
